EMBL GEMs Gemmobacter megaterium DSM 26375: Murein Biosynthesis
Organism: Gemmobacter megaterium DSM 26375
11 reactions and 10 genes.
The model file names no subsystems; reactions are grouped by the subsystem or pathway that their identifiers have in BiGG, VMH, KEGG or MetaCyc, so a group may be only a fragment of its pathway.

reaction | equation | compartment | EC | gene rule | PMID
Murein D,D-carboxypeptidase (murein5p3p) (periplasm) | H2O + Two linked disacharide pentapeptide and tripeptide murein units (uncrosslinked, middle of chain) => D-Alanine + Two linked disacharide tetrapeptide and tripeptide murein units (uncrosslinked, middle of chain) | periplasm | 3.4.16.4 | WP_076528854.1 or WP_076533387.1 or WP_083701259.1 | -
Murein polymerizing transglycosylase | 2 Undecaprenyl-diphospho-N-acetylmuramoyl-(N-acetylglucosamine)-L-ala-D-glu-meso-2,6-diaminopimeloyl-D-ala-D-ala [cytosol] => 2 H+ [cytosol] + 2 Undecaprenyl diphosphate [cytosol] + Two linked disacharide pentapeptide murein units (uncrosslinked, middle of chain) [periplasm] | several | - | WP_076529059.1 or WP_076531393.1 or WP_076532174.1 or WP_076533646.1 or (WP_076532190.1 and WP_076533646.1) | -
Murein crosslinking transpeptidase 1A:(A2pm->D-ala) (periplasm) | Two linked disacharide pentapeptide murein units (uncrosslinked, middle of chain) => D-Alanine + Two disacharide linked murein units, pentapeptide crosslinked tetrapeptide (A2pm->D-ala) (middle of chain) | periplasm | - | WP_076529754.1 | -
Murein D,D-carboxypeptidase (murein5px4p) (periplasm) | H2O + Two disacharide linked murein units, pentapeptide crosslinked tetrapeptide (A2pm->D-ala) (middle of chain) => D-Alanine + Two disacharide linked murein units, tetrapeptide corsslinked tetrapeptide (A2pm->D-ala) (middle of chain) | periplasm | 3.4.16.4 | WP_076528854.1 or WP_076533387.1 or WP_083701259.1 | -
Murein crosslinking transpeptidase 1B:(A2pm->A2pm) (periplasm) | Two linked disacharide pentapeptide murein units (uncrosslinked, middle of chain) => D-Alanyl-D-alanine + Two disacharide linked murein units, pentapeptide corsslinked tripeptide (A2pm->A2pm) (middle of chain) | periplasm | - | WP_076529754.1 | -
Murein L,D-carboxypeptidase (murein5px3p) (periplasm) | H2O + Two disacharide linked murein units, pentapeptide corsslinked tripeptide (A2pm->A2pm) (middle of chain) => D-Alanyl-D-alanine + Two disacharide linked murein units, tripeptide crosslinked tripeptide (A2pm->A2pm) (middle of chain) | periplasm | 3.4.17.13 | - | -
Murein D,D-carboxypeptidase (murein5p5p) (periplasm) | H2O + Two linked disacharide pentapeptide murein units (uncrosslinked, middle of chain) => D-Alanine + Two linked disacharide pentapeptide and tetrapeptide murein units (uncrosslinked, middle of chain) | periplasm | 3.4.16.4 | WP_076528854.1 or WP_076533387.1 or WP_083701259.1 | -
Murein D,D-carboxypeptidase (murein5p4p) (periplasm) | H2O + Two linked disacharide pentapeptide and tetrapeptide murein units (uncrosslinked, middle of chain) => D-Alanine + Two linked disacharide tetrapeptide murein units (uncrosslinked, middle of chain) | periplasm | 3.4.16.4 | WP_076528854.1 or WP_076533387.1 or WP_083701259.1 | -
Murein polymerizing transglycosylase 2 (three linked units) | Undecaprenyl-diphospho-N-acetylmuramoyl-(N-acetylglucosamine)-L-ala-D-glu-meso-2,6-diaminopimeloyl-D-ala-D-ala [cytosol] + Two linked disacharide pentapeptide murein units (uncrosslinked, middle of chain) [periplasm] => H+ [cytosol] + Undecaprenyl diphosphate [cytosol] + Three linked disacharide pentapeptide murein units (uncrosslinked, middle of chain) [periplasm] | several | - | WP_076528633.1 or WP_076533646.1 or (WP_076532190.1 and WP_076533646.1) | -
Murein crosslinking transpeptidase 1A:(A2pm->D-ala) (periplasm) | Three linked disacharide pentapeptide murein units (uncrosslinked, middle of chain) => 2 D-Alanine + Three disacharide linked murein units (pentapeptide crosslinked tetrapeptide (A2pm->D-ala) tetrapeptide corsslinked tetrapeptide (A2pm->D-ala)) (middle of chain) | periplasm | - | WP_076529754.1 | -
Murein D,D-carboxypeptidase (murein5px4px4p) (periplasm) | H2O + Three disacharide linked murein units (pentapeptide crosslinked tetrapeptide (A2pm->D-ala) tetrapeptide corsslinked tetrapeptide (A2pm->D-ala)) (middle of chain) => D-Alanine + Three disacharide linked murein units (tetrapeptide crosslinked tetrapeptide (A2pm->D-ala) & tetrapeptide corsslinked tetrapeptide (A2pm->D-ala)) (middle of chain) | periplasm | 3.4.16.4 | WP_076528854.1 or WP_076533387.1 or WP_083701259.1 | -

Genes: WP_076529754.1, WP_076528854.1, WP_076533387.1, WP_083701259.1, WP_076529059.1, WP_076531393.1, WP_076532174.1, WP_076533646.1, WP_076532190.1, WP_076528633.1